Riboflavin biosynthesis in Dyadobacter soli

Class: Cofactor biosynthesis. Proteins placed by automatic annotation (unreviewed entries).

Sub-pathway: 2-hydroxy-3-oxobutyl phosphate from D-ribulose 5-phosphate
Step 1 of 1: 3,4-dihydroxy-2-butanone-4-phosphate synthase (EC 4.1.99.12); GTP cyclohydrolase II (EC 3.5.4.25). Genes: ribBA (SAMN04487996_11431, A0A1G7QF08)
  D-ribulose 5-phosphate = (2S)-2-hydroxy-3-oxobutyl phosphate + formate + H(+) [RHEA:18457]
  GTP + 4 H2O = 2,5-diamino-6-hydroxy-4-(5-phosphoribosylamino)-pyrimidine + formate + 2 phosphate + 3 H(+) [RHEA:23704]

Sub-pathway: 5-amino-6-(D-ribitylamino)uracil from GTP
Step 2 of 4: diaminohydroxyphosphoribosylaminopyrimidine deaminase (EC 3.5.4.26); 5-amino-6-(5-phosphoribosylamino)uracil reductase (EC 1.1.1.193). Genes: SAMN04487996_109140 (A0A1G7J074)
  2,5-diamino-6-hydroxy-4-(5-phosphoribosylamino)-pyrimidine + H2O + H(+) = 5-amino-6-(5-phospho-D-ribosylamino)uracil + NH4(+) [RHEA:21868]
  5-amino-6-(5-phospho-D-ribitylamino)uracil + NADP(+) = 5-amino-6-(5-phospho-D-ribosylamino)uracil + NADPH + H(+) [RHEA:17845]

Sub-pathway: riboflavin from 2-hydroxy-3-oxobutyl phosphate and 5-amino-6-(D-ribitylamino)uracil
Step 1 of 2: 6,7-dimethyl-8-ribityllumazine synthase (EC 2.5.1.78). Genes: ribH (SAMN04487996_114217, A0A1G7R1K9)
  (2S)-2-hydroxy-3-oxobutyl phosphate + 5-amino-6-(D-ribitylamino)uracil = 6,7-dimethyl-8-(1-D-ribityl)lumazine + phosphate + 2 H2O + H(+) [RHEA:26152]
